L-isoleucine biosynthesis in Lentithecium fluviatile CBS 122367

Class: Amino-acid biosynthesis. Proteins placed by automatic annotation (unreviewed entries).

Sub-pathway: 2-oxobutanoate from L-threonine
Step 1 of 1: threonine ammonia-lyase (EC 4.3.1.19). Genes: K458DRAFT_411480 (A0A6G1JNS7)
  L-threonine = 2-oxobutanoate + NH4(+) [RHEA:22108]

Sub-pathway: L-isoleucine from 2-oxobutanoate
Step 1 of 4: acetolactate synthase (EC 2.2.1.6). Genes: K458DRAFT_423167 (A0A6G1IJQ8)
  2 pyruvate + H(+) = (2S)-2-acetolactate + CO2 [RHEA:25249]
Step 2 of 4: ketol-acid reductoisomerase (NADP(+)) (EC 1.1.1.86); ketol-acid reductoisomerase [NAD(P)(+)] (EC 1.1.1.383). Genes: K458DRAFT_356238 (A0A6G1JHD2)
  (2R)-2,3-dihydroxy-3-methylbutanoate + NADP(+) = (2S)-2-acetolactate + NADPH + H(+) [RHEA:22068]
  (2R,3R)-2,3-dihydroxy-3-methylpentanoate + NADP(+) = (S)-2-ethyl-2-hydroxy-3-oxobutanoate + NADPH + H(+) [RHEA:13493]
Step 3 of 4: dihydroxy-acid dehydratase (EC 4.2.1.9). Genes: K458DRAFT_377179 (A0A6G1IJI8)
  (2R,3R)-2,3-dihydroxy-3-methylpentanoate = (S)-3-methyl-2-oxopentanoate + H2O [RHEA:27694]
  (2R)-2,3-dihydroxy-3-methylbutanoate = 3-methyl-2-oxobutanoate + H2O [RHEA:24809]

Not placed at a step:
Other members. Genes: K458DRAFT_350542 (A0A6G1IGT5)
